Organism: Beta vulgaris
Source: MapMan bin assignment (PLAZA 5.0)

Genes assigned to this bin (7):
EL10Ac1g00266 EL10Ac2g03894 EL10Ac2g03895 EL10Ac3g05286 EL10Ac4g07542 EL10Ac5g12255 EL10Ac5g12932

MapMan bin: Multi-process regulation > calcium-dependent signalling > CBL-CIPK calcium sensor and kinase complex > calcium sensor (CBL)
Identifier: 27.7.6.1
Parent bin: Multi-process regulation > calcium-dependent signalling > CBL-CIPK calcium sensor and kinase complex
